A KEGG organism pathway
Organism: Perca fluviatilis (European perch) (Eukaryotes > Animals > Fishes > other Teleostei)
The steps and any description are KEGG's general ones. This genome's genes are matched to them by orthology.
Only part of this genome's gene assignments is listed here.

Reactions
* Phosphatidylcholine <=> Arachidonate. Phosphatidylcholine + H2O <=> 1-Acyl-sn-glycero-3-phosphocholine + Arachidonate (R01317, EC 3.1.1.4). Catalysed by secretory phospholipase A2: pla2g12a (120568046); phospholipase B1, membrane-associated: si:dkey-177p2.18 (120546356); cytosolic phospholipase A2: pla2g4ab (120565626); calcium-independent phospholipase A2: pla2g6 (120552260).
* Arachidonate => Prostaglandin G2. Arachidonate + 2 Oxygen <=> Prostaglandin G2 (R01590, EC 1.14.99.1). Catalysed by prostaglandin-endoperoxide synthase 1: ptgs1 (120561455); prostaglandin-endoperoxide synthase 2: ptgs2b (120565849).
* Prostaglandin G2 => Prostaglandin H2. Prostaglandin H2 + Acceptor + H2O <=> Prostaglandin G2 + Reduced acceptor (R00073, EC 1.14.99.1). Catalysed by prostaglandin-endoperoxide synthase 1: ptgs1; prostaglandin-endoperoxide synthase 2: ptgs2b.
* Prostaglandin F2alpha => 15-Keto-prostaglandin F2alpha. Prostaglandin F2alpha + NAD+ <=> 15-Keto-prostaglandin F2alpha + NADH + H+ (R02683, EC 1.1.1.141). Catalysed by 15-hydroxyprostaglandin dehydrogenase (NAD): hpgd (120565448).
* Prostaglandin E2 => (5Z,13E)-11alpha-Hydroxy-9,15-dioxoprost-5,13-dienoate. Prostaglandin E2 + NAD+ <=> (5Z,13E)-11alpha-Hydroxy-9,15-dioxoprost-5,13-dienoate + NADH + H+ (R02580, EC 1.1.1.141). Catalysed by 15-hydroxyprostaglandin dehydrogenase (NAD): hpgd.
* (5Z,13E)-11alpha-Hydroxy-9,15-dioxoprost-5,13-dienoate => (5Z)-11alpha-Hydroxy-9,15-dioxoprostanoate. (5Z)-11alpha-Hydroxy-9,15-dioxoprostanoate + NAD+ <=> (5Z,13E)-11alpha-Hydroxy-9,15-dioxoprost-5,13-dienoate + NADH + H+ (R04556, EC 1.3.1.48). Catalysed by prostaglandin reductase 3: 120562168.
* (5Z,13E)-11alpha-Hydroxy-9,15-dioxoprost-5,13-dienoate => (5Z)-11alpha-Hydroxy-9,15-dioxoprostanoate. (5Z)-11alpha-Hydroxy-9,15-dioxoprostanoate + NADP+ <=> (5Z,13E)-11alpha-Hydroxy-9,15-dioxoprost-5,13-dienoate + NADPH + H+ (R04557, EC 1.3.1.48). Catalysed by prostaglandin reductase 3: 120562168.
* Prostaglandin E2 => Prostaglandin F2alpha. Prostaglandin F2alpha + NADP+ <=> Prostaglandin E2 + NADPH + H+ (R02581, EC 1.1.1.184, 1.1.1.189). Catalysed by carbonyl reductase 1: 120548006.
* Arachidonate => 5(S)-HPETE. Arachidonate + Oxygen <=> 5(S)-HPETE (R01595, EC 1.13.11.34). Catalysed by arachidonate 5-lipoxygenase: alox5a (120548044).
* 5(S)-HPETE => Leukotriene A4. 5(S)-HPETE <=> Leukotriene A4 + H2O (R03058, EC 1.13.11.34). Catalysed by arachidonate 5-lipoxygenase: alox5a.
* Leukotriene A4 => Leukotriene B4. Leukotriene A4 + H2O <=> Leukotriene B4 (R03057, EC 3.3.2.6). Catalysed by leukotriene-A4 hydrolase: lta4h (120553616).
* Leukotriene B4 => 12-Keto-leukotriene B4. Leukotriene B4 + NAD+ <=> 12-Keto-leukotriene B4 + H+ + NADH (R03863, EC 1.3.1.48). Catalysed by prostaglandin reductase 3: 120562168.
* Leukotriene B4 => 12-Keto-leukotriene B4. Leukotriene B4 + NADP+ <=> 12-Keto-leukotriene B4 + H+ + NADPH (R03864, EC 1.3.1.48). Catalysed by prostaglandin reductase 3: 120562168.
* Leukotriene C4 => Leukotriene D4. Leukotriene C4 + H2O <=> Leukotriene D4 + L-Glutamate (R09875, EC 3.4.19.14). Catalysed by gamma-glutamyltranspeptidase / glutathione hydrolase / leukotriene-C4 hydrolase: ggt1a (120560899).

The pathway described above: Arachidonic acid metabolism - Perca fluviatilis (European perch)
KEGG pathway pflt00590
Class: Metabolism > Lipid metabolism
